One subsystem of EMBL GEMs Mycoplasma testudinis ATCC 43263, a genome-scale metabolic model of Mycoplasma testudinis ATCC 43263: 9 reactions and 8 genes.
The model file names no subsystems; reactions are grouped by the subsystem or pathway that their identifiers have in BiGG, VMH, KEGG or MetaCyc, so a group may be only a fragment of its pathway.

1. 2-dehydro-3-deoxy-phosphogluconate aldolase, EC 4.1.2.55
   2-Dehydro-3-deoxy-D-gluconate 6-phosphate -> Glyceraldehyde 3-phosphate + Pyruvate  (cytosol)
   Genes: WP_036498919.1

2. Transketolase, EC 2.2.1.1
   Alpha-D-Ribose 5-phosphate + D-Xylulose 5-phosphate <-> Glyceraldehyde 3-phosphate + Sedoheptulose 7-phosphate  (cytosol)
   Genes: WP_036499462.1 or WP_052663382.1

3. Transketolase, EC 2.2.1.1
   D-Erythrose 4-phosphate + D-Xylulose 5-phosphate <-> D-Fructose 6-phosphate + Glyceraldehyde 3-phosphate  (cytosol)
   Genes: WP_036499462.1 or WP_052663382.1

4. Phosphofructokinase (s7p), EC 2.7.1.11
   ATP + Sedoheptulose 7-phosphate -> ADP + H+ + Sedoheptulose 1,7-bisphosphate  (cytosol)
   Genes: WP_084266091.1

5. Sedoheptulose 1,7-bisphosphate D-glyceraldehyde-3-phosphate-lyase, EC 4.1.2.13
   Sedoheptulose 1,7-bisphosphate <-> Dihydroxyacetone phosphate + D-Erythrose 4-phosphate  (cytosol)
   Genes: WP_027120132.1

6. Glucose 6 phosphate isomerase, EC 5.3.1.9
   D-Glucose 6-phosphate <-> Beta D glucose 6 phosphate  (cytosol)
   Genes: WP_027119860.1

7. Phosphogluconate dehydrogenase, EC 1.1.1.44
   6-Phospho-D-gluconate + NADP+ -> CO2 + NADPH + D-Ribulose 5-phosphate  (cytosol)

8. Ribulose 5-phosphate 3-epimerase, EC 5.1.3.1
   D-Ribulose 5-phosphate <-> D-Xylulose 5-phosphate  (cytosol)
   Genes: WP_036499044.1

9. Ribose-5-phosphate isomerase, EC 5.3.1.6
   Alpha-D-Ribose 5-phosphate <-> D-Ribulose 5-phosphate  (cytosol)
   Genes: WP_027119608.1

Genes: WP_036498919.1, WP_027120132.1, WP_027119860.1, WP_084266091.1, WP_036499044.1, WP_027119608.1, WP_036499462.1, WP_052663382.1

Subsystem: Pentose phosphate pathway